Organism: Centipeda flueggei ATCC 43531. Proteins placed by automatic annotation (unreviewed entries).

Sub-pathway: UMP from uracil
Step 1 of 1: uracil phosphoribosyltransferase (EC 2.4.2.9). Genes: upp (HMPREF0908_1800, C4V5K6)
  UMP + diphosphate = 5-phospho-alpha-D-ribose 1-diphosphate + uracil [RHEA:13017]

Pathway: UMP biosynthesis via salvage pathway (pyrimidine metabolism) in Centipeda flueggei ATCC 43531.
